Phytohormone action > signalling peptides > NCRP (non-cysteine-rich-peptide) category > IDL-peptide activity > IDA/IDL-precursor polypeptide
Trochodendron aralioides, MapMan bin assignment (PLAZA 5.0)

Identifier: 11.10.1.5.1
Parent bin: Phytohormone action > signalling peptides > NCRP (non-cysteine-rich-peptide) category > IDL-peptide activity

Genes assigned to this bin (1):
- TAR623G0979
